Pyrimidine degradation in Pelosinus fermentans JBW45

Genome GCF_000271665.2 (Negativicutes); 6 of 7 orthologous groups present.

- PncA, Ureidoacrylate amidohydrolase (COG1335; EC 3.5.1.110): JBW_RS15355 (WP_007954486.1, 190 aa), JBW_RS17900 (WP_007960636.1, 178 aa), JBW_RS20760 (WP_007960335.1, 183 aa)
  (1) (Z)-3-ureidoacrylate + H2O + H(+) = (Z)-3-aminoacrylate + NH4(+) + CO2. (2) (Z)-2-methylureidoacrylate + H2O + H(+) = (Z)-2-methylaminoacrylate + NH4(+) + CO2
- RidA, Enamine deaminase RidA (COG0251; EC 3.5.99.10): JBW_RS09125 (WP_007953356.1, 127 aa), JBW_RS18060 (WP_007960580.1, 126 aa), JBW_RS19840 (WP_007956292.1, 125 aa)
  (1) 2-iminobutanoate + H2O = 2-oxobutanoate + NH4(+). (2) 2-iminopropanoate + H2O = pyruvate + NH4(+)
- NfnB, Malonic semialdehyde reductase (COG0778; EC 1.1.1.298): JBW_RS01085 (WP_007961189.1, 179 aa), JBW_RS01275 (WP_200897021.1, 274 aa), JBW_RS01385 (WP_235334113.1, 170 aa), JBW_RS01795 (WP_007961442.1, 271 aa), JBW_RS10250 (WP_007953073.1, 175 aa), JBW_RS14405 (WP_007957652.1, 245 aa), JBW_RS15110 (WP_007957922.1, 270 aa), JBW_RS15135 (WP_007957927.1, 266 aa), JBW_RS15985 (WP_007958260.1, 188 aa), JBW_RS17760 (WP_007960683.1, 266 aa), JBW_RS18580 (WP_007960400.1, 265 aa), JBW_RS20810 (WP_007960310.1, 245 aa), JBW_RS20815 (WP_007960309.1, 188 aa)
  3-hydroxypropanoate + NADP(+) = 3-oxopropanoate + NADPH + H(+)
- YdfG, 3-hydroxy acid dehydrogenase (COG4221; 1.1.1.298;EC 1.1.1.381): JBW_RS17175 (WP_007955982.1, 259 aa), JBW_RS20335 (WP_052697341.1, 3724 aa), JBW_RS23865 (WP_007957973.1, 2510 aa), JBW_RS24565 (WP_045820597.1, 5078 aa)
  3-hydroxypropanoate + NADP(+) = 3-oxopropanoate + NADPH + H(+); L-allo-threonine + NADP(+) = aminoacetone + CO2 + NADPH
- RutF, NADH-flavin reductase (COG1853; EC 1.5.1.42): JBW_RS06570 (WP_007956876.1, 169 aa), JBW_RS17655 (WP_007960720.1, 194 aa), JBW_RS18700 (WP_007954188.1, 188 aa)
  FMNH2 + NAD(+) = FMN + NADH + 2 H(+)
- UraA, Xanthine/uracil permease (COG2233): JBW_RS01010 (WP_007961163.1, 429 aa), JBW_RS12555 (WP_007952587.1, 459 aa), JBW_RS14150 (WP_007957500.1, 417 aa)
Not found in this genome: SsuD (COG2141)
